# Caprolactam degradation - Novosphingobium aromaticivorans
KEGG pathway nar00930
Organism: Novosphingobium aromaticivorans (Prokaryotes > Bacteria > Alphaproteobacteria > Novosphingobium)
Projected from a reference pathway through KEGG orthologs, so not all of it need apply to this organism.
Class: Metabolism > Xenobiotics biodegradation and metabolism

Reactions
* epsilon-Caprolactone => 6-Hydroxyhexanoic acid. epsilon-Caprolactone + H2O <=> 6-Hydroxyhexanoic acid (R03751, EC 3.1.1.83). Catalysed by epsilon-lactone hydrolase: Saro_3615.
* Adipyl-CoA => 5-Carboxy-2-pentenoyl-CoA. Adipyl-CoA + FAD <=> 5-Carboxy-2-pentenoyl-CoA + FADH2 (R06943, EC 1.3.99.-). Catalysed by acyl-CoA dehydrogenase: Saro_1224.
* 5-Carboxy-2-pentenoyl-CoA => (3S)-3-Hydroxyadipyl-CoA. 5-Carboxy-2-pentenoyl-CoA + H2O <=> (3S)-3-Hydroxyadipyl-CoA (R06942, EC 4.2.1.17). Catalysed by enoyl-CoA hydratase: Saro_0860.
